Organism: Musa acuminata
Source: MapMan bin assignment (PLAZA 5.0)

Genes assigned to this bin (1):
- Ma06_g07840

MapMan bin: Cell cycle organisation > organelle division > plastid division > peptidoglycan system > peptidoglycan cross-linking > bifunctional transglycosylase and transpeptidase (PBP)
Identifier: 13.6.1.8.4.1
Parent bin: Cell cycle organisation > organelle division > plastid division > peptidoglycan system > peptidoglycan cross-linking
